Carubv10002745m.g targets (part 7 of 7)
Capsella rubella, PlantRegMap

Method: promoter scan with the factor's binding motif, no further support

Genes with the motif in their promoter, continued:
Carubv10001502m.g, Carubv10004986m.g, Carubv10028112m.g, Carubv10008821m.g, Carubv10017863m.g, Carubv10022372m.g, Carubv10015977m.g, Carubv10027305m.g, Carubv10007611m.g, Carubv10026557m.g, Carubv10023165m.g, Carubv10012796m.g, Carubv10009660m.g, Carubv10002158m.g, Carubv10013508m.g, Carubv10027621m.g, Carubv10021761m.g, Carubv10010438m.g, Carubv10001745m.g, Carubv10003334m.g, Carubv10009583m.g, Carubv10022892m.g, Carubv10015852m.g, Carubv10027705m.g, Carubv10011619m.g,
Carubv10016639m.g, Carubv10000236m.g, Carubv10020245m.g, Carubv10013422m.g, Carubv10004396m.g, Carubv10000405m.g, Carubv10022325m.g, Carubv10016564m.g, Carubv10007871m.g, Carubv10001020m.g, Carubv10004754m.g, Carubv10021367m.g, Carubv10017661m.g, Carubv10002617m.g, Carubv10025654m.g, Carubv10028458m.g, Carubv10023288m.g, Carubv10026852m.g, Carubv10015697m.g, Carubv10000308m.g, Carubv10023093m.g, Carubv10004750m.g, Carubv10008764m.g, Carubv10009192m.g, Carubv10019725m.g,
Carubv10012988m.g, Carubv10019852m.g, Carubv10028480m.g, Carubv10001921m.g, Carubv10004748m.g, Carubv10026374m.g, Carubv10009010m.g, Carubv10010676m.g, Carubv10017711m.g, Carubv10025498m.g, Carubv10009868m.g, Carubv10010503m.g, Carubv10008890m.g, Carubv10009910m.g, Carubv10005937m.g, Carubv10003326m.g, Carubv10027257m.g, Carubv10028407m.g, Carubv10004313m.g, Carubv10026225m.g, Carubv10000079m.g, Carubv10006997m.g, Carubv10004790m.g, Carubv10009449m.g, Carubv10022781m.g,
Carubv10028656m.g, Carubv10010434m.g, Carubv10024014m.g, Carubv10000757m.g, Carubv10012497m.g, Carubv10005363m.g, Carubv10009715m.g, Carubv10017068m.g, Carubv10010778m.g, Carubv10013096m.g, Carubv10005995m.g, Carubv10000818m.g, Carubv10013437m.g, Carubv10010292m.g, Carubv10014698m.g, Carubv10000280m.g, Carubv10014545m.g, Carubv10017404m.g, Carubv10027139m.g, Carubv10017108m.g, Carubv10005679m.g, Carubv10020798m.g, Carubv10010285m.g, Carubv10015828m.g, Carubv10020458m.g,
Carubv10009125m.g, Carubv10026656m.g, Carubv10015381m.g, Carubv10015750m.g, Carubv10026956m.g, Carubv10020715m.g, Carubv10004616m.g, Carubv10023311m.g, Carubv10023557m.g, Carubv10005375m.g, Carubv10028074m.g, Carubv10023947m.g, Carubv10013938m.g, Carubv10002641m.g, Carubv10007002m.g, Carubv10025776m.g, Carubv10018198m.g, Carubv10009011m.g, Carubv10008459m.g, Carubv10002934m.g, Carubv10010115m.g, Carubv10002917m.g, Carubv10014363m.g, Carubv10001680m.g, Carubv10025482m.g,
Carubv10007351m.g, Carubv10009135m.g, Carubv10000585m.g, Carubv10024674m.g, Carubv10014659m.g, Carubv10001277m.g, Carubv10028358m.g, Carubv10001368m.g, Carubv10018780m.g, Carubv10010737m.g, Carubv10022193m.g, Carubv10027707m.g, Carubv10028442m.g, Carubv10018697m.g, Carubv10022149m.g, Carubv10025334m.g, Carubv10005095m.g, Carubv10001284m.g, Carubv10016584m.g, Carubv10024415m.g, Carubv10010091m.g, Carubv10008382m.g, Carubv10024270m.g, Carubv10018979m.g, Carubv10013180m.g,
Carubv10002436m.g, Carubv10000546m.g, Carubv10020156m.g, Carubv10021273m.g, Carubv10004326m.g, Carubv10019119m.g, Carubv10002526m.g, Carubv10012311m.g, Carubv10008591m.g, Carubv10028068m.g, Carubv10011003m.g, Carubv10024209m.g, Carubv10016790m.g, Carubv10010470m.g, Carubv10019241m.g, Carubv10015744m.g, Carubv10027754m.g, Carubv10004999m.g, Carubv10015796m.g, Carubv10014878m.g, Carubv10005145m.g, Carubv10024675m.g, Carubv10024049m.g, Carubv10026832m.g, Carubv10014139m.g,
Carubv10016248m.g, Carubv10014576m.g, Carubv10008283m.g, Carubv10021267m.g, Carubv10024520m.g, Carubv10007281m.g, Carubv10008408m.g, Carubv10026317m.g, Carubv10001749m.g, Carubv10022629m.g, Carubv10007861m.g, Carubv10018119m.g, Carubv10011739m.g, Carubv10023752m.g, Carubv10005205m.g, Carubv10019928m.g, Carubv10015115m.g, Carubv10027172m.g, Carubv10025443m.g, Carubv10024147m.g, Carubv10009820m.g, Carubv10025562m.g, Carubv10011661m.g, Carubv10007593m.g, Carubv10019019m.g,
Carubv10016741m.g, Carubv10023228m.g, Carubv10028486m.g, Carubv10025280m.g, Carubv10017892m.g, Carubv10004412m.g, Carubv10013530m.g, Carubv10023084m.g, Carubv10007639m.g, Carubv10010628m.g, Carubv10015368m.g, Carubv10007571m.g, Carubv10000059m.g, Carubv10026813m.g, Carubv10016742m.g, Carubv10009522m.g, Carubv10016884m.g, Carubv10002167m.g, Carubv10016266m.g, Carubv10022177m.g, Carubv10021194m.g, Carubv10020326m.g, Carubv10015334m.g, Carubv10018162m.g, Carubv10022123m.g,
Carubv10018365m.g, Carubv10004219m.g, Carubv10009357m.g, Carubv10007989m.g, Carubv10026304m.g, Carubv10002088m.g, Carubv10023534m.g, Carubv10009193m.g, Carubv10016272m.g, Carubv10023912m.g, Carubv10014912m.g, Carubv10013459m.g, Carubv10011757m.g, Carubv10015066m.g, Carubv10012323m.g, Carubv10028254m.g, Carubv10025981m.g, Carubv10002276m.g, Carubv10021150m.g, Carubv10026249m.g, Carubv10003615m.g, Carubv10025644m.g, Carubv10026891m.g, Carubv10027409m.g, Carubv10026312m.g,
Carubv10000093m.g, Carubv10002133m.g, Carubv10003475m.g, Carubv10008116m.g, Carubv10014531m.g, Carubv10001563m.g, Carubv10010952m.g, Carubv10009020m.g, Carubv10026338m.g, Carubv10019182m.g, Carubv10020673m.g, Carubv10004715m.g, Carubv10027458m.g, Carubv10022240m.g, Carubv10001556m.g, Carubv10005320m.g, Carubv10017603m.g, Carubv10026556m.g, Carubv10019743m.g, Carubv10013880m.g, Carubv10026733m.g, Carubv10013343m.g, Carubv10000828m.g, Carubv10018905m.g, Carubv10014834m.g,
Carubv10017763m.g, Carubv10001821m.g, Carubv10009374m.g, Carubv10019555m.g, Carubv10018016m.g, Carubv10008692m.g, Carubv10028103m.g, Carubv10020908m.g, Carubv10005645m.g, Carubv10006314m.g, Carubv10006182m.g, Carubv10003679m.g, Carubv10019450m.g, Carubv10004437m.g, Carubv10000790m.g, Carubv10012320m.g, Carubv10017084m.g, Carubv10006218m.g, Carubv10028324m.g, Carubv10019296m.g, Carubv10023231m.g, Carubv10008736m.g, Carubv10010219m.g, Carubv10025902m.g, Carubv10026044m.g,
Carubv10011423m.g, Carubv10028288m.g, Carubv10023378m.g, Carubv10002300m.g, Carubv10019956m.g, Carubv10004667m.g, Carubv10006648m.g, Carubv10001807m.g, Carubv10010416m.g, Carubv10019466m.g, Carubv10028384m.g, Carubv10023082m.g, Carubv10003815m.g, Carubv10006546m.g, Carubv10017535m.g, Carubv10003402m.g, Carubv10021157m.g, Carubv10008391m.g, Carubv10020860m.g, Carubv10011490m.g, Carubv10027418m.g, Carubv10023297m.g, Carubv10022099m.g, Carubv10019549m.g, Carubv10019233m.g,
Carubv10024487m.g, Carubv10007948m.g, Carubv10006174m.g, Carubv10004671m.g, Carubv10024878m.g, Carubv10001340m.g, Carubv10014703m.g, Carubv10015633m.g, Carubv10014527m.g, Carubv10022785m.g, Carubv10027263m.g, Carubv10010042m.g, Carubv10008565m.g, Carubv10007690m.g, Carubv10009865m.g, Carubv10011863m.g, Carubv10023095m.g, Carubv10002418m.g, Carubv10022096m.g, Carubv10028321m.g, Carubv10009235m.g, Carubv10011605m.g, Carubv10014769m.g, Carubv10018009m.g, Carubv10004646m.g,
Carubv10000043m.g, Carubv10022827m.g, Carubv10020333m.g, Carubv10003200m.g, Carubv10025257m.g, Carubv10019183m.g, Carubv10027613m.g, Carubv10010267m.g, Carubv10001244m.g, Carubv10021346m.g, Carubv10013694m.g, Carubv10000944m.g, Carubv10000697m.g, Carubv10003988m.g, Carubv10010762m.g, Carubv10014600m.g, Carubv10026209m.g, Carubv10025164m.g, Carubv10011144m.g, Carubv10022743m.g, Carubv10021558m.g, Carubv10021891m.g, Carubv10013723m.g, Carubv10016368m.g, Carubv10007081m.g,
Carubv10009740m.g, Carubv10006296m.g, Carubv10028624m.g, Carubv10013216m.g, Carubv10006485m.g, Carubv10013762m.g, Carubv10012016m.g, Carubv10002244m.g, Carubv10025063m.g, Carubv10007232m.g, Carubv10025667m.g, Carubv10018355m.g, Carubv10003687m.g, Carubv10022062m.g, Carubv10001270m.g, Carubv10025783m.g, Carubv10017210m.g, Carubv10000294m.g, Carubv10024039m.g, Carubv10016284m.g, Carubv10013995m.g, Carubv10015203m.g, Carubv10000453m.g, Carubv10019991m.g, Carubv10027207m.g,
Carubv10027408m.g, Carubv10001757m.g, Carubv10021518m.g, Carubv10011712m.g, Carubv10020927m.g, Carubv10027722m.g, Carubv10016107m.g, Carubv10022632m.g, Carubv10008814m.g, Carubv10022510m.g, Carubv10004439m.g, Carubv10004855m.g, Carubv10019621m.g, Carubv10023299m.g, Carubv10003515m.g, Carubv10024859m.g, Carubv10011831m.g, Carubv10025681m.g, Carubv10001531m.g, Carubv10027990m.g, Carubv10016203m.g, Carubv10021532m.g, Carubv10006402m.g, Carubv10011457m.g, Carubv10001936m.g,
Carubv10021031m.g, Carubv10001601m.g, Carubv10013650m.g, Carubv10014281m.g, Carubv10000946m.g, Carubv10006076m.g, Carubv10012259m.g, Carubv10000414m.g, Carubv10026508m.g, Carubv10004237m.g, Carubv10005686m.g, Carubv10015684m.g, Carubv10016978m.g, Carubv10006519m.g, Carubv10013641m.g, Carubv10001530m.g, Carubv10021493m.g, Carubv10016842m.g, Carubv10014154m.g, Carubv10008389m.g, Carubv10023657m.g, Carubv10015472m.g, Carubv10011469m.g, Carubv10016450m.g, Carubv10027219m.g,
Carubv10027488m.g, Carubv10024665m.g, Carubv10024240m.g, Carubv10020526m.g, Carubv10019573m.g, Carubv10027513m.g, Carubv10028280m.g, Carubv10011957m.g, Carubv10018817m.g, Carubv10023294m.g, Carubv10022273m.g, Carubv10020662m.g, Carubv10011861m.g, Carubv10019701m.g, Carubv10011476m.g, Carubv10000167m.g, Carubv10000372m.g, Carubv10008883m.g, Carubv10028375m.g, Carubv10007858m.g, Carubv10001140m.g, Carubv10009094m.g, Carubv10017440m.g, Carubv10011079m.g, Carubv10025740m.g,
Carubv10000814m.g, Carubv10022812m.g, Carubv10013229m.g, Carubv10004531m.g, Carubv10019666m.g, Carubv10024914m.g, Carubv10023612m.g, Carubv10017247m.g, Carubv10025018m.g, Carubv10005952m.g, Carubv10000580m.g, Carubv10008150m.g, Carubv10015426m.g, Carubv10015002m.g, Carubv10010784m.g, Carubv10019207m.g, Carubv10026328m.g, Carubv10014542m.g, Carubv10016040m.g, Carubv10000234m.g, Carubv10002673m.g, Carubv10013495m.g, Carubv10003482m.g, Carubv10019518m.g, Carubv10020005m.g,
Carubv10006923m.g, Carubv10025925m.g, Carubv10027816m.g, Carubv10010693m.g, Carubv10012371m.g, Carubv10020581m.g, Carubv10002907m.g, Carubv10022083m.g, Carubv10005453m.g, Carubv10015743m.g, Carubv10016221m.g, Carubv10005738m.g, Carubv10027793m.g, Carubv10022184m.g, Carubv10025997m.g, Carubv10011267m.g, Carubv10023724m.g, Carubv10023781m.g, Carubv10018043m.g, Carubv10012238m.g, Carubv10008498m.g, Carubv10000749m.g, Carubv10002323m.g, Carubv10018514m.g, Carubv10014341m.g,
Carubv10015190m.g, Carubv10025120m.g, Carubv10025729m.g, Carubv10004450m.g, Carubv10000899m.g, Carubv10000573m.g, Carubv10011754m.g, Carubv10022108m.g, Carubv10003865m.g, Carubv10013278m.g, Carubv10013777m.g, Carubv10004586m.g, Carubv10016800m.g, Carubv10027521m.g, Carubv10009500m.g, Carubv10020814m.g, Carubv10020346m.g, Carubv10025959m.g, Carubv10011746m.g, Carubv10018431m.g, Carubv10017182m.g, Carubv10000160m.g, Carubv10010073m.g, Carubv10010259m.g, Carubv10004421m.g,
Carubv10002742m.g, Carubv10007521m.g, Carubv10009628m.g, Carubv10019671m.g, Carubv10018847m.g, Carubv10025568m.g, Carubv10026345m.g, Carubv10016569m.g, Carubv10012399m.g, Carubv10019779m.g, Carubv10020409m.g, Carubv10008072m.g, Carubv10026565m.g, Carubv10005350m.g, Carubv10023574m.g, Carubv10022439m.g, Carubv10019617m.g, Carubv10006781m.g, Carubv10019147m.g, Carubv10010650m.g, Carubv10012206m.g, Carubv10010084m.g, Carubv10000654m.g, Carubv10021369m.g, Carubv10008354m.g,
Carubv10027964m.g, Carubv10023635m.g, Carubv10022558m.g, Carubv10012325m.g, Carubv10017850m.g, Carubv10010422m.g, Carubv10016251m.g, Carubv10002516m.g, Carubv10018069m.g, Carubv10023418m.g, Carubv10016670m.g, Carubv10003918m.g, Carubv10002634m.g, Carubv10009964m.g, Carubv10012363m.g, Carubv10010208m.g, Carubv10028107m.g, Carubv10017432m.g, Carubv10013380m.g, Carubv10015491m.g, Carubv10023490m.g, Carubv10020264m.g, Carubv10027989m.g, Carubv10027074m.g, Carubv10023341m.g,
Carubv10008526m.g, Carubv10010148m.g, Carubv10022728m.g, Carubv10000964m.g, Carubv10019161m.g, Carubv10026919m.g, Carubv10016491m.g, Carubv10012642m.g, Carubv10000938m.g, Carubv10001764m.g, Carubv10011692m.g, Carubv10010040m.g, Carubv10023097m.g, Carubv10010362m.g, Carubv10022071m.g, Carubv10014099m.g, Carubv10018345m.g, Carubv10025692m.g, Carubv10015446m.g, Carubv10018573m.g, Carubv10026147m.g, Carubv10014668m.g, Carubv10007385m.g, Carubv10011718m.g, Carubv10017787m.g,
Carubv10024082m.g, Carubv10004674m.g, Carubv10028031m.g, Carubv10021652m.g, Carubv10011200m.g, Carubv10008348m.g, Carubv10017522m.g, Carubv10020096m.g, Carubv10020733m.g, Carubv10022048m.g, Carubv10025310m.g, Carubv10000716m.g, Carubv10023277m.g, Carubv10016070m.g, Carubv10022708m.g, Carubv10008571m.g, Carubv10014279m.g, Carubv10018690m.g, Carubv10004771m.g, Carubv10007324m.g, Carubv10019660m.g, Carubv10009572m.g, Carubv10011335m.g, Carubv10002640m.g, Carubv10020667m.g,
Carubv10006978m.g, Carubv10019063m.g, Carubv10005055m.g, Carubv10000932m.g, Carubv10017656m.g, Carubv10023842m.g, Carubv10018773m.g, Carubv10024406m.g, Carubv10007963m.g, Carubv10008608m.g, Carubv10005280m.g, Carubv10000736m.g, Carubv10017162m.g, Carubv10022314m.g, Carubv10021716m.g, Carubv10005994m.g, Carubv10016876m.g, Carubv10027969m.g, Carubv10027215m.g, Carubv10008543m.g, Carubv10004846m.g, Carubv10028079m.g, Carubv10009460m.g, Carubv10007150m.g, Carubv10013158m.g,
Carubv10001514m.g, Carubv10018123m.g, Carubv10021083m.g, Carubv10024274m.g, Carubv10022216m.g, Carubv10010177m.g, Carubv10015300m.g, Carubv10007124m.g, Carubv10022546m.g, Carubv10008846m.g, Carubv10015389m.g, Carubv10008863m.g, Carubv10027632m.g, Carubv10028450m.g, Carubv10011031m.g, Carubv10023070m.g, Carubv10022897m.g, Carubv10013815m.g, Carubv10012451m.g, Carubv10024141m.g, Carubv10016624m.g, Carubv10001412m.g, Carubv10001402m.g, Carubv10004948m.g, Carubv10016405m.g,
Carubv10003320m.g, Carubv10008333m.g, Carubv10011969m.g, Carubv10010653m.g, Carubv10018450m.g, Carubv10012780m.g, Carubv10020890m.g, Carubv10025156m.g, Carubv10025091m.g, Carubv10005455m.g, Carubv10016303m.g, Carubv10013786m.g, Carubv10016410m.g, Carubv10010925m.g, Carubv10007402m.g, Carubv10019293m.g, Carubv10019345m.g, Carubv10009243m.g, Carubv10015721m.g, Carubv10016738m.g, Carubv10004958m.g, Carubv10018599m.g, Carubv10016328m.g, Carubv10015445m.g, Carubv10006359m.g,
Carubv10021740m.g, Carubv10027023m.g, Carubv10025408m.g, Carubv10027112m.g, Carubv10007527m.g, Carubv10003631m.g, Carubv10001891m.g, Carubv10000815m.g, Carubv10026428m.g, Carubv10018654m.g, Carubv10023432m.g, Carubv10020268m.g, Carubv10001379m.g, Carubv10000493m.g, Carubv10012908m.g, Carubv10004679m.g, Carubv10024140m.g, Carubv10013078m.g, Carubv10023183m.g, Carubv10008227m.g, Carubv10016643m.g, Carubv10012905m.g, Carubv10025819m.g, Carubv10018960m.g, Carubv10018331m.g,
Carubv10019303m.g, Carubv10011856m.g, Carubv10014017m.g, Carubv10011363m.g, Carubv10019187m.g, Carubv10010083m.g, Carubv10027402m.g, Carubv10026036m.g, Carubv10013632m.g, Carubv10004120m.g, Carubv10007855m.g, Carubv10009508m.g, Carubv10009113m.g, Carubv10019857m.g, Carubv10000037m.g, Carubv10025043m.g, Carubv10004652m.g, Carubv10016977m.g, Carubv10004213m.g, Carubv10009979m.g, Carubv10020665m.g, Carubv10018004m.g, Carubv10015670m.g, Carubv10017846m.g, Carubv10009956m.g,
Carubv10020097m.g, Carubv10005956m.g, Carubv10011599m.g, Carubv10026926m.g, Carubv10009194m.g, Carubv10008979m.g, Carubv10004518m.g, Carubv10012863m.g, Carubv10018457m.g, Carubv10004889m.g, Carubv10002775m.g, Carubv10010394m.g, Carubv10024230m.g, Carubv10006984m.g, Carubv10012364m.g, Carubv10014333m.g, Carubv10021478m.g, Carubv10003652m.g, Carubv10000329m.g, Carubv10019135m.g, Carubv10004600m.g, Carubv10011783m.g, Carubv10013686m.g, Carubv10025111m.g, Carubv10004909m.g,
Carubv10016882m.g, Carubv10010811m.g, Carubv10026461m.g, Carubv10028276m.g, Carubv10026851m.g, Carubv10017593m.g, Carubv10014024m.g, Carubv10016286m.g, Carubv10022876m.g, Carubv10024186m.g, Carubv10021193m.g, Carubv10027237m.g, Carubv10018163m.g, Carubv10027642m.g, Carubv10000553m.g, Carubv10008567m.g, Carubv10019814m.g, Carubv10019435m.g, Carubv10028379m.g, Carubv10008944m.g, Carubv10021654m.g, Carubv10000548m.g, Carubv10008879m.g, Carubv10008685m.g, Carubv10005853m.g,
Carubv10021929m.g, Carubv10011836m.g, Carubv10013203m.g, Carubv10009681m.g, Carubv10016661m.g, Carubv10007099m.g, Carubv10000783m.g, Carubv10010804m.g, Carubv10010773m.g, Carubv10009379m.g, Carubv10011766m.g, Carubv10020347m.g, Carubv10013460m.g, Carubv10009823m.g, Carubv10011427m.g, Carubv10004113m.g, Carubv10016456m.g, Carubv10004114m.g, Carubv10006619m.g, Carubv10003832m.g, Carubv10012165m.g, Carubv10015247m.g, Carubv10022343m.g, Carubv10027055m.g, Carubv10008209m.g,
Carubv10016047m.g, Carubv10005587m.g, Carubv10019889m.g, Carubv10023109m.g, Carubv10002394m.g, Carubv10004726m.g, Carubv10017147m.g, Carubv10016928m.g, Carubv10016429m.g, Carubv10012831m.g, Carubv10023236m.g, Carubv10026060m.g, Carubv10012302m.g, Carubv10003836m.g, Carubv10015464m.g, Carubv10006503m.g, Carubv10015803m.g, Carubv10024709m.g, Carubv10027381m.g, Carubv10019321m.g, Carubv10008594m.g, Carubv10000513m.g, Carubv10008842m.g, Carubv10001289m.g, Carubv10027504m.g,
Carubv10008771m.g, Carubv10002912m.g, Carubv10019593m.g, Carubv10004706m.g, Carubv10009069m.g, Carubv10014075m.g, Carubv10028599m.g, Carubv10002314m.g, Carubv10013908m.g, Carubv10026693m.g, Carubv10022459m.g, Carubv10002638m.g, Carubv10014167m.g, Carubv10024424m.g, Carubv10017207m.g, Carubv10011177m.g, Carubv10018076m.g, Carubv10023786m.g, Carubv10016582m.g, Carubv10021670m.g, Carubv10019776m.g, Carubv10027128m.g, Carubv10021370m.g, Carubv10024512m.g, Carubv10008785m.g,
Carubv10003564m.g, Carubv10005071m.g, Carubv10012368m.g, Carubv10012640m.g, Carubv10027878m.g, Carubv10017354m.g, Carubv10008435m.g, Carubv10027273m.g, Carubv10008314m.g, Carubv10000075m.g, Carubv10002381m.g, Carubv10010270m.g, Carubv10010095m.g, Carubv10013590m.g, Carubv10026157m.g, Carubv10009138m.g, Carubv10004350m.g, Carubv10009845m.g, Carubv10009050m.g, Carubv10017441m.g, Carubv10028592m.g, Carubv10017609m.g, Carubv10000478m.g, Carubv10023741m.g, Carubv10012824m.g,
Carubv10025025m.g, Carubv10020225m.g, Carubv10008829m.g, Carubv10002733m.g, Carubv10010268m.g, Carubv10015023m.g, Carubv10014627m.g, Carubv10009861m.g, Carubv10001224m.g, Carubv10018682m.g, Carubv10015923m.g, Carubv10010717m.g, Carubv10014090m.g, Carubv10001250m.g, Carubv10025829m.g, Carubv10004657m.g, Carubv10015581m.g, Carubv10001397m.g, Carubv10018008m.g, Carubv10023159m.g, Carubv10020782m.g, Carubv10003610m.g, Carubv10023645m.g, Carubv10013597m.g, Carubv10012463m.g,
Carubv10014232m.g, Carubv10007590m.g, Carubv10025205m.g, Carubv10014120m.g, Carubv10023605m.g, Carubv10021445m.g, Carubv10006197m.g, Carubv10015976m.g, Carubv10005233m.g, Carubv10003797m.g, Carubv10027734m.g, Carubv10000422m.g, Carubv10014660m.g, Carubv10003525m.g, Carubv10009507m.g, Carubv10028516m.g, Carubv10023735m.g, Carubv10020942m.g, Carubv10002852m.g, Carubv10025371m.g, Carubv10003362m.g, Carubv10017032m.g, Carubv10020076m.g, Carubv10021299m.g, Carubv10003692m.g,
Carubv10019494m.g, Carubv10017295m.g, Carubv10014806m.g, Carubv10006753m.g, Carubv10016183m.g, Carubv10019071m.g, Carubv10010010m.g, Carubv10001321m.g, Carubv10019850m.g, Carubv10024112m.g, Carubv10016519m.g, Carubv10013160m.g, Carubv10004784m.g, Carubv10001818m.g, Carubv10002025m.g, Carubv10018670m.g, Carubv10005519m.g, Carubv10009874m.g, Carubv10018339m.g, Carubv10018104m.g, Carubv10009023m.g, Carubv10009821m.g, Carubv10014041m.g, Carubv10027067m.g, Carubv10013531m.g,
Carubv10001401m.g, Carubv10009494m.g, Carubv10006352m.g, Carubv10011474m.g, Carubv10003381m.g, Carubv10013505m.g, Carubv10012092m.g, Carubv10023169m.g, Carubv10007577m.g, Carubv10006533m.g, Carubv10018812m.g, Carubv10025298m.g, Carubv10001165m.g, Carubv10016647m.g, Carubv10023057m.g, Carubv10000040m.g, Carubv10009215m.g, Carubv10028002m.g, Carubv10005942m.g, Carubv10005244m.g, Carubv10027616m.g, Carubv10019888m.g, Carubv10013249m.g, Carubv10012967m.g, Carubv10022744m.g,
Carubv10024591m.g, Carubv10008379m.g, Carubv10009293m.g, Carubv10022049m.g, Carubv10025500m.g, Carubv10020521m.g, Carubv10008854m.g, Carubv10018418m.g, Carubv10028020m.g, Carubv10018082m.g, Carubv10014699m.g, Carubv10026357m.g, Carubv10024233m.g, Carubv10025246m.g, Carubv10020033m.g, Carubv10000696m.g, Carubv10014152m.g, Carubv10005819m.g, Carubv10018783m.g, Carubv10011699m.g, Carubv10025396m.g, Carubv10000297m.g, Carubv10010584m.g, Carubv10006421m.g, Carubv10011412m.g,
Carubv10018964m.g, Carubv10011290m.g, Carubv10028671m.g, Carubv10017094m.g, Carubv10014118m.g, Carubv10027559m.g, Carubv10004739m.g, Carubv10013612m.g, Carubv10028482m.g, Carubv10007552m.g, Carubv10008999m.g, Carubv10025006m.g, Carubv10028070m.g, Carubv10019474m.g, Carubv10004913m.g, Carubv10008621m.g, Carubv10016891m.g, Carubv10021600m.g, Carubv10013020m.g, Carubv10025701m.g, Carubv10025424m.g, Carubv10008146m.g, Carubv10001439m.g, Carubv10005334m.g, Carubv10012222m.g,
Carubv10001903m.g, Carubv10013133m.g, Carubv10016090m.g, Carubv10002499m.g, Carubv10019946m.g, Carubv10015579m.g, Carubv10001526m.g, Carubv10021217m.g, Carubv10012063m.g, Carubv10004160m.g, Carubv10005371m.g, Carubv10005847m.g, Carubv10007469m.g, Carubv10012271m.g, Carubv10013971m.g, Carubv10009521m.g, Carubv10020708m.g, Carubv10020081m.g, Carubv10004553m.g, Carubv10014205m.g, Carubv10027941m.g, Carubv10006955m.g, Carubv10028593m.g, Carubv10018555m.g, Carubv10028595m.g,
Carubv10021963m.g, Carubv10027672m.g, Carubv10028609m.g, Carubv10027171m.g, Carubv10003664m.g, Carubv10020353m.g, Carubv10026215m.g, Carubv10020518m.g, Carubv10007367m.g, Carubv10006677m.g, Carubv10006200m.g, Carubv10002926m.g, Carubv10008668m.g, Carubv10015841m.g, Carubv10002062m.g, Carubv10023298m.g, Carubv10002345m.g, Carubv10026896m.g, Carubv10007638m.g, Carubv10011983m.g, Carubv10005715m.g, Carubv10026001m.g, Carubv10003461m.g, Carubv10004220m.g, Carubv10021931m.g,
Carubv10021361m.g, Carubv10005611m.g, Carubv10012204m.g, Carubv10007318m.g, Carubv10004655m.g, Carubv10012845m.g, Carubv10002895m.g, Carubv10007685m.g, Carubv10024191m.g, Carubv10022235m.g, Carubv10019065m.g, Carubv10000586m.g, Carubv10023374m.g, Carubv10019989m.g, Carubv10023202m.g, Carubv10016947m.g, Carubv10019839m.g, Carubv10028543m.g, Carubv10027386m.g, Carubv10004749m.g, Carubv10008413m.g, Carubv10021398m.g, Carubv10014094m.g, Carubv10024832m.g, Carubv10007488m.g,
Carubv10027464m.g, Carubv10026660m.g, Carubv10010495m.g, Carubv10022188m.g, Carubv10027367m.g, Carubv10015270m.g, Carubv10012954m.g, Carubv10025954m.g, Carubv10000015m.g, Carubv10016119m.g, Carubv10015053m.g, Carubv10024677m.g, Carubv10026495m.g, Carubv10005537m.g, Carubv10015518m.g, Carubv10019273m.g, Carubv10021461m.g, Carubv10010799m.g, Carubv10016923m.g, Carubv10012034m.g, Carubv10028483m.g, Carubv10022476m.g, Carubv10020398m.g, Carubv10026015m.g, Carubv10007725m.g,
Carubv10003827m.g, Carubv10013105m.g, Carubv10010949m.g, Carubv10021885m.g, Carubv10012198m.g, Carubv10023875m.g, Carubv10010335m.g, Carubv10010264m.g, Carubv10015608m.g, Carubv10009141m.g, Carubv10003227m.g, Carubv10024753m.g, Carubv10002356m.g, Carubv10002821m.g, Carubv10018288m.g, Carubv10002067m.g, Carubv10008947m.g, Carubv10010435m.g, Carubv10009381m.g, Carubv10022196m.g, Carubv10019372m.g, Carubv10003627m.g, Carubv10005802m.g, Carubv10020216m.g, Carubv10006466m.g,
Carubv10020383m.g, Carubv10027225m.g, Carubv10006054m.g, Carubv10021593m.g, Carubv10026631m.g, Carubv10006817m.g, Carubv10008868m.g, Carubv10004345m.g, Carubv10019487m.g, Carubv10021940m.g, Carubv10026562m.g, Carubv10011021m.g, Carubv10023217m.g, Carubv10018930m.g, Carubv10008546m.g, Carubv10020601m.g, Carubv10009556m.g, Carubv10003378m.g, Carubv10009772m.g, Carubv10026007m.g, Carubv10000396m.g, Carubv10009938m.g, Carubv10003998m.g, Carubv10004732m.g, Carubv10004304m.g,
Carubv10017003m.g, Carubv10000171m.g, Carubv10001392m.g, Carubv10026224m.g, Carubv10028216m.g, Carubv10000082m.g, Carubv10014564m.g, Carubv10017796m.g, Carubv10019162m.g, Carubv10012606m.g, Carubv10011072m.g, Carubv10007040m.g, Carubv10016366m.g, Carubv10018063m.g, Carubv10013361m.g, Carubv10001993m.g, Carubv10004481m.g, Carubv10027946m.g, Carubv10014609m.g, Carubv10011327m.g, Carubv10010636m.g, Carubv10001454m.g, Carubv10016805m.g, Carubv10003598m.g, Carubv10023275m.g,
Carubv10019523m.g, Carubv10019254m.g, Carubv10026854m.g, Carubv10013845m.g, Carubv10009158m.g, Carubv10001364m.g, Carubv10014400m.g, Carubv10009109m.g, Carubv10002016m.g, Carubv10005015m.g, Carubv10013100m.g, Carubv10008853m.g, Carubv10003308m.g, Carubv10022493m.g, Carubv10001197m.g, Carubv10008885m.g, Carubv10026497m.g, Carubv10009190m.g, Carubv10018811m.g, Carubv10002073m.g, Carubv10005085m.g, Carubv10022974m.g, Carubv10025809m.g, Carubv10024100m.g, Carubv10005532m.g,
Carubv10004559m.g, Carubv10021297m.g, Carubv10018632m.g, Carubv10025216m.g, Carubv10004632m.g, Carubv10010868m.g, Carubv10027918m.g, Carubv10012215m.g, Carubv10017824m.g, Carubv10006855m.g, Carubv10014203m.g
